AGORA2 Lachnospira multipara ATCC 19207: Peptide metabolism
Organism: Lachnospira multipara ATCC 19207
18 reactions and 4 genes.
Reactions are grouped by the subsystem they have in other AGORA2 strains.

- L-alanyl-L-aspartate + Water ⇌ L-alanine + L-aspartate in the cytoplasm. Hydrolysis of L-alanyl-L-aspartate (EC 3.4.11.23), encoded by g.209041.CDS.804 or g.209041.CDS.2290 or g.209041.CDS.2222 or g.209041.CDS.1517.
- L-alanyl-L-glutamine + Water ⇌ L-alanine + L-glutamine in the cytoplasm. Hydrolysis of L-alanyl-L-glutamine (EC 3.4.11.23), encoded by g.209041.CDS.804 or g.209041.CDS.2290 or g.209041.CDS.2222 or g.209041.CDS.1517.
- L-alanyl-L-glutamate + Water ⇌ L-alanine + L-glutamate in the cytoplasm. Hydrolysis of L-alanyl-L-glutamate (EC 3.4.11.23), encoded by g.209041.CDS.804 or g.209041.CDS.2290 or g.209041.CDS.2222 or g.209041.CDS.1517.
- L-alanylglycine + Water ⇌ L-alanine + Glycine in the cytoplasm. Hydrolysis of L-alanylglycine (EC 3.4.11.23), encoded by g.209041.CDS.804 or g.209041.CDS.2290 or g.209041.CDS.2222 or g.209041.CDS.1517.
- L-alanyl-L-histidine + Water ⇌ L-alanine + L-histidine in the cytoplasm. Hydrolysis of L-alanyl-L-histidine (EC 3.4.11.23), encoded by g.209041.CDS.2290 or g.209041.CDS.804 or g.209041.CDS.2222 or g.209041.CDS.1517.
- L-alanyl-L-leucine + Water ⇌ L-alanine + L-leucine in the cytoplasm. Hydrolysis of L-alanyl-L-leucine (EC 3.4.11.23), encoded by g.209041.CDS.804 or g.209041.CDS.2290 or g.209041.CDS.2222 or g.209041.CDS.1517.
- L-alanyl-L-threonine + Water ⇌ L-alanine + L-threonine in the cytoplasm. Hydrolysis of L-alanyl-L-threonine (EC 3.4.11.23), encoded by g.209041.CDS.804 or g.209041.CDS.2290 or g.209041.CDS.2222 or g.209041.CDS.1517.
- Water + L-methionyl-L-alanine ⇌ L-alanine + L-methionine in the cytoplasm. Hydrolysis of L-methionyl-L-alanine (EC 3.4.11.23), encoded by g.209041.CDS.804 or g.209041.CDS.2290 or g.209041.CDS.2222 or g.209041.CDS.1517.
- Glycyl-L-methionine + Water ⇌ Glycine + L-methionine in the cytoplasm. Hydrolysis of Glycyl-L-methionine (EC 3.4.11.23), encoded by g.209041.CDS.804 or g.209041.CDS.2290 or g.209041.CDS.2222 or g.209041.CDS.1517.
- Glycyl-L-asparagine + Water ⇌ L-asparagine + Glycine in the cytoplasm. Hydrolysis of Glycyl-L-asparagine (EC 3.4.11.23), encoded by g.209041.CDS.2290 or g.209041.CDS.804 or g.209041.CDS.2222 or g.209041.CDS.1517.
- Glycyl-L-aspartate + Water ⇌ L-aspartate + Glycine in the cytoplasm. Hydrolysis of Glycyl-L-aspartate (EC 3.4.11.23), encoded by g.209041.CDS.804 or g.209041.CDS.2290 or g.209041.CDS.2222 or g.209041.CDS.1517.
- Glycyl-L-glutamine + Water ⇌ L-glutamine + Glycine in the cytoplasm. Hydrolysis of Glycyl-L-glutamine (EC 3.4.11.23), encoded by g.209041.CDS.804 or g.209041.CDS.2290 or g.209041.CDS.2222 or g.209041.CDS.1517.
- Glycyl-L-glutamate + Water ⇌ L-glutamate + Glycine in the cytoplasm. Hydrolysis of Glycyl-L-glutamate (EC 3.4.11.23), encoded by g.209041.CDS.804 or g.209041.CDS.2290 or g.209041.CDS.2222 or g.209041.CDS.1517.
- Glycylleucine + Water ⇌ Glycine + L-leucine in the cytoplasm. Hydrolysis of Glycylleucine (EC 3.4.11.2), encoded by g.209041.CDS.2290 or g.209041.CDS.804 or g.209041.CDS.2222 or g.209041.CDS.1517.
- Glycylphenylalanine + Water ⇌ Glycine + L-phenylalanine in the cytoplasm. Hydrolysis of Glycylphenylalanine (EC 3.4.11.2), encoded by g.209041.CDS.804 or g.209041.CDS.2290 or g.209041.CDS.2222 or g.209041.CDS.1517.
- Glycylproline + Water ⇌ Glycine + L-proline in the cytoplasm. Hydrolysis of Prolylglycine (EC 3.4.13.18), encoded by g.209041.CDS.804 or g.209041.CDS.2290 or g.209041.CDS.2222 or g.209041.CDS.1517.
- Glycyl-L-tyrosine + Water ⇌ Glycine + L-tyrosine in the cytoplasm. Hydrolysis of Glycyl-L-tyrosine (EC 3.4.11.23), encoded by g.209041.CDS.804 or g.209041.CDS.2290 or g.209041.CDS.2222 or g.209041.CDS.1517.
- Gly-Cys + Water → L-cysteine + Glycine in the cytoplasm. Gly-Cys aminopeptidase, encoded by g.209041.CDS.2290 or g.209041.CDS.804 or g.209041.CDS.2222 or g.209041.CDS.1517.

Genes: g.209041.CDS.804, g.209041.CDS.2290, g.209041.CDS.2222, g.209041.CDS.1517